Pathway: D-Amino acid metabolism - Actinomyces urogenitalis
KEGG pathway auo00470
Organism: Actinomyces urogenitalis (Prokaryotes > Bacteria > Actinomycetota > Actinomyces)
The steps and any description are KEGG's general ones. This genome's genes are matched to them by orthology.
Only part of this genome's gene assignments is listed here.
Class: Metabolism > Metabolism of other amino acids

Reactions
* L-Alanine <=> D-Alanine (R00401, EC 5.1.1.1). Catalysed by alanine racemase: alr (R3I39_00100).
* D-Alanine => D-Alanyl-D-alanine. ATP + 2 D-Alanine <=> ADP + Orthophosphate + D-Alanyl-D-alanine (R01150, EC 6.3.2.4). Catalysed by D-alanine-D-alanine ligase: R3I39_02645, R3I39_07070.
* D-Glutamine => D-Glutamate. D-Glutamine + H2O <=> D-Glutamate + Ammonia (R01579, EC 3.5.1.2). Catalysed by phosphoribosylformylglycinamidine synthase subunit PurQ / glutaminase: purQ (R3I39_01430).
* D-Glutamate => UDP-N-acetylmuramoyl-L-alanyl-D-glutamate. ATP + UDP-N-acetylmuramoyl-L-alanine + D-Glutamate <=> ADP + Orthophosphate + UDP-N-acetylmuramoyl-L-alanyl-D-glutamate (R02783, EC 6.3.2.9). Catalysed by UDP-N-acetylmuramoylalanine--D-glutamate ligase: murD (R3I39_09880).
* L-Glutamate <=> D-Glutamate (R00260, EC 5.1.1.3). Catalysed by glutamate racemase: murI (R3I39_06595).
* LL-2,6-Diaminoheptanedioate <=> meso-2,6-Diaminoheptanedioate (R02735, EC 5.1.1.7). Catalysed by diaminopimelate epimerase: R3I39_06985.
* meso-2,6-Diaminoheptanedioate => L-Lysine. meso-2,6-Diaminoheptanedioate <=> L-Lysine + CO2 (R00451, EC 4.1.1.20). Catalysed by diaminopimelate decarboxylase: lysA (R3I39_05195).
